Organism: Fluviispira multicolorata. Proteins placed by automatic annotation (unreviewed entries).

Sub-pathway: biotin from 7,8-diaminononanoate
Step 1 of 2: dethiobiotin synthase (EC 6.3.3.3). Genes: bioD (GCL57_13575, A0A833N5L8)
  (7R,8S)-7,8-diammoniononanoate + CO2 + ATP = (4R,5S)-dethiobiotin + ADP + phosphate + 3 H(+) [RHEA:15805]
Step 2 of 2: biotin synthase (EC 2.8.1.6). Genes: bioB (GCL57_13585, A0A833JD25)
  (4R,5S)-dethiobiotin + (sulfur carrier)-SH + 2 reduced [2Fe-2S]-[ferredoxin] + 2 S-adenosyl-L-methionine = (sulfur carrier)-H + biotin + 2 5'-deoxyadenosine + 2 L-methionine + 2 oxidized [2Fe-2S]-[ferredoxin] [RHEA:22060]

Pathway: biotin biosynthesis (cofactor biosynthesis) in Fluviispira multicolorata.
